Glycerolipid metabolism - Anopheles merus
KEGG pathway amer00561
Organism: Anopheles merus (Eukaryotes > Animals > Insects > Diptera)
Projected from a reference pathway through KEGG orthologs, so not all of it need apply to this organism.
Only part of this genome's gene assignments is listed here.
Class: Metabolism > Lipid metabolism

Triacylglycerol biosynthesis (module M00089, complete in this genome):
(1) sn-Glycerol 3-phosphate => 1-Acyl-sn-glycerol 3-phosphate. sn-Glycerol 3-phosphate + Acyl-CoA <=> 1-Acyl-sn-glycerol 3-phosphate + CoA (R00851, EC 2.3.1.15). Catalysed by glycerol-3-phosphate O-acyltransferase 1/2: mino (121603147); glycerol-3-phosphate O-acyltransferase 3/4: Gpat4 (121603623).
(2) 1-Acyl-sn-glycerol 3-phosphate => Phosphatidate. Phosphatidate + CoA <=> 1-Acyl-sn-glycerol 3-phosphate + Acyl-CoA (R02241, EC 2.3.1.51). Catalysed by lysophosphatidate acyltransferase: 121595791; lysophosphatidic acid acyltransferase / lysophosphatidylinositol acyltransferase: 121592483.
(3) Phosphatidate => 1,2-Diacyl-sn-glycerol. Phosphatidate + H2O <=> 1,2-Diacyl-sn-glycerol + Orthophosphate (R02239, EC 3.1.3.4). Catalysed by phospholipid phosphatase: 121597832; phosphatidate phosphatase LPIN: Lpin (121593657); diacylglycerol diphosphate phosphatase / phosphatidate phosphatase: 121590385.
(4) 1,2-Diacyl-sn-glycerol => Triacylglycerol. Triacylglycerol + CoA <=> 1,2-Diacyl-sn-glycerol + Acyl-CoA (R02251, EC 2.3.1.20). Catalysed by diacylglycerol O-acyltransferase 1: mdy (121596016).

Acylglycerol degradation (module M00098, complete in this genome):
(1) Triacylglycerol => 1,2-Diacyl-sn-glycerol. Triacylglycerol + H2O <=> 1,2-Diacyl-sn-glycerol + Fatty acid (R02250, EC 3.1.1.3). Catalysed by pancreatic triacylglycerol lipase: 121592965.
(2) 1,2-Diacyl-sn-glycerol => 1-Acylglycerol. 1,2-Diacyl-sn-glycerol + H2O <=> 1-Acylglycerol + Fatty acid (R02687, EC 3.1.1.3). Catalysed by pancreatic triacylglycerol lipase: 121592965.
(3) 1-Acylglycerol => Glycerol. 1-Acylglycerol + H2O <=> Glycerol + Fatty acid (R01351, EC 3.1.1.23). Catalysed by abhydrolase domain-containing protein 16A: 121592914.

Further reactions:
- Glycerol => sn-Glycerol 3-phosphate. ATP + Glycerol <=> ADP + sn-Glycerol 3-phosphate (R00847, EC 2.7.1.30). Catalysed by glycerol kinase: 121588194.
- 1-Acylglycerol => 1-Acyl-sn-glycerol 3-phosphate. ATP + 1-Acylglycerol <=> ADP + 1-Acyl-sn-glycerol 3-phosphate (R02757, EC 2.7.1.94). Catalysed by acylglycerol kinase: 121602159.
- 1-Acylglycerol => 1,2-Diacyl-sn-glycerol. Acyl-CoA + 1-Acylglycerol <=> CoA + 1,2-Diacyl-sn-glycerol (R03755, EC 2.3.1.22). Catalysed by 2-acylglycerol O-acyltransferase 2: 121593089; DGAT1/2-independent enzyme synthesizing storage lipids: 121591186.
- 1,2-Diacyl-sn-glycerol => Phosphatidate. ATP + 1,2-Diacyl-sn-glycerol <=> ADP + Phosphatidate (R02240, EC 2.7.1.107). Catalysed by diacylglycerol kinase (ATP): Dgkepsilon (121591825), Dgk (121592075).
- 1-Acylglycerol => 1,2-Diacyl-sn-glycerol. 2,3-Dehydroacyl-CoA + 1-Acylglycerol <=> CoA + 1,2-Diacyl-sn-glycerol (R03756, EC 2.3.1.22). Catalysed by 2-acylglycerol O-acyltransferase 2: 121593089; DGAT1/2-independent enzyme synthesizing storage lipids: 121591186.
- Glycerol <=> D-Glyceraldehyde. Glycerol + NAD+ <=> D-Glyceraldehyde + NADH + H+ (R01036, EC 1.1.1.21). Catalysed by aldehyde reductase: 121598220, 121598318.
- D-Glyceraldehyde <=> D-Glycerate. D-Glyceraldehyde + NAD+ + H2O <=> D-Glycerate + NADH + H+ (R01752, EC 1.2.1.3). Catalysed by aldehyde dehydrogenase (NAD+): Aldh (121588070), 121589578, 121596411; aldehyde dehydrogenase family 7 member A1: Aldh7A1 (121588383).
- D-Glycerate => 2-Phospho-D-glycerate. D-Glycerate + ATP <=> 2-Phospho-D-glycerate + ADP (R08572, EC 2.7.1.165). Catalysed by glycerate 2-kinase: 121596941.
- Glycerol <=> D-Glyceraldehyde. Glycerol + NADP+ <=> D-Glyceraldehyde + NADPH + H+ (R01041, EC 1.1.1.2, 1.1.1.21). Catalysed by alcohol dehydrogenase (NADP+): 121591076; aldehyde reductase: 121598220, 121598318.

Modules complete in this genome:
- Acylglycerol degradation (M00098)
- Triacylglycerol biosynthesis (M00089)
